# Nutrient uptake > phosphorus assimilation > phosphate uptake

Organism: Chara braunii
Source: MapMan bin assignment (PLAZA 5.0)

Nutrient uptake > phosphorus assimilation > phosphate uptake > phosphate transporter (PHT1) (1):
CBR_g20258

Nutrient uptake > phosphorus assimilation > phosphate uptake > phosphate transporter (PHO1) (1):
CBR_g23500

Identifier: 25.3.2
Parent bin: Nutrient uptake > phosphorus assimilation
Child terms with annotated genes: Nutrient uptake > phosphorus assimilation > phosphate uptake > phosphate transporter (PHT1) (1); Nutrient uptake > phosphorus assimilation > phosphate uptake > phosphate transporter (PHO1) (1)
